Pathway: Nitrogen metabolism - Pseudodesulfovibrio indicus
KEGG pathway dej00910
Organism: Pseudodesulfovibrio indicus (Prokaryotes > Bacteria > Thermodesulfobacteriota > Pseudodesulfovibrio)
The steps and any description are KEGG's general ones. This genome's genes are matched to them by orthology.
Only part of this genome's gene assignments is listed here.
Class: Metabolism > Energy metabolism

The biological process of the nitrogen cycle is a complex interplay among different microorganisms catalyzing different reactions, where nitrogen is found in various oxidation states ranging from +5 in nitrate to -3 in ammonia. The core nitrogen cycle involves four reduction pathways and two oxidation pathways. Nitrogen fixation is the process of reducing atmospheric molecular nitrogen to ammonia, a biologically useful reduced form incorporated into amino acids and other vital compounds. The ability of fixing atmospheric nitrogen by the nitrogenase enzyme complex is present in restricted prokaryotes (diazotrophs). The other reduction pathways are assimilatory nitrate reduction and dissimilatory nitrate reduction both for conversion to ammonia, and denitrification. Denitrification is a respiration in which nitrate or nitrite is reduced as a terminal electron acceptor under low oxygen or anoxic conditions, producing gaseous nitrogen compounds (N2, NO and N2O) to the atmosphere. The two oxidation pathways are nitrification and anaerobic ammonium oxidation (anammox). Nitrification is the oxidation of ammonia (NH3) with oxygen into nitrite followed by the oxidation of nitrite into nitrate. The first step is performed by ammonia-oxidizing microorganisms (e.g., Nitrosomonas and Nitrosococcus) and the second step by nitrite-oxidizing microorganisms (e.g., Nitrobacter). Anammox is a biochemical process of oxidizing ammonium (NH4+) into dinitrogen gas (N2) using nitrite as an electron acceptor. It occurs in the anammoxosome, a membrane bound compartment inside the cytoplasm, of anammox bacteria (e.g., Planctomycetes).

Reactions:
* Nitrogen => Ammonia. 16 ATP + Nitrogen + 8 Reduced ferredoxin + 8 H+ + 16 H2O <=> 16 Orthophosphate + 16 ADP + 8 Oxidized ferredoxin + 2 Ammonia + Hydrogen (R05185, EC 1.18.6.1). Catalysed by nitrogenase iron protein NifH: nifH (AWY79_07530).
* Ammonia => L-Glutamine. ATP + L-Glutamate + Ammonia <=> ADP + Orthophosphate + L-Glutamine (R00253, EC 6.3.1.2). Catalysed by glutamine synthetase: AWY79_02360, AWY79_13920.
* L-Glutamate <=> Ammonia. L-Glutamate + NADP+ + H2O <=> 2-Oxoglutarate + Ammonia + NADPH + H+ (R00248, EC 1.4.1.13). Catalysed by glutamate synthase (NADPH) large chain: AWY79_10505.
* L-Glutamine => L-Glutamate. 2 L-Glutamate + NADP+ <=> L-Glutamine + 2-Oxoglutarate + NADPH + H+ (R00114, EC 1.4.1.13). Catalysed by glutamate synthase (NADPH) large chain: AWY79_10505.
* Hydroxylamine => Ammonia. Ammonia + NAD+ + H2O <=> Hydroxylamine + NADH + H+ (R00143, EC 1.7.99.1). Catalysed by hydroxylamine reductase: AWY79_08850.
